L-serine biosynthesis I

Organism: Theobroma cacao
Source: CocoaCyc enzyme list, placed on PMN pathways by enzyme name (computationally predicted pathway/genome database)

Steps:
1. 3-phospho-D-glycerate + NAD+ <=> H+ + 3-phosphooxypyruvate + NADH (EC 1.1.1.95; PGLYCDEHYDROG-RXN)
   enzyme: D-3-phosphoglycerate dehydrogenase, encoded by Thecc.06G016500, Thecc.02G107100, Thecc.09G289200, Thecc.08G000500, Thecc.09G289100
2. L-glutamate + 3-phosphooxypyruvate <=> O-phospho-L-serine + 2-oxoglutarate (EC 2.6.1.52; PSERTRANSAM-RXN)
   enzyme: 3-phosphoserine aminotransferase, encoded by Thecc.01G007000
3. O-phospho-L-serine + H2O => L-serine + phosphate (EC 3.1.3.3; RXN0-5114; location: periplasm (sensu Gram-negative Bacteria), cytosol)
   no enzyme is linked to this step in the database

Genes (6): Thecc.06G016500, Thecc.02G107100, Thecc.09G289200, Thecc.08G000500, Thecc.09G289100, Thecc.01G007000

Identifier: SERSYN-PWY
Pathway class: L-serine Biosynthesis
Linked pathways: 3-phospho-D-glycerate -> glycolysis I (from glucose 6-phosphate); L-serine -> L-tryptophan biosynthesis -> glycine biosynthesis I -> L-cysteine biosynthesis I; 3-phospho-D-glycerate -> Glycolysis
Evidence in the reference record: experimental

Summary (from the reference record of this pathway):
Serine biosynthesis in plants proceeds by two pathways, the so called phosphorylated pathway and the glycolate pathway. In the phosphorylated pathway (depicted here), serine is derived from 3-phosphoglycerate, an intermediate of glycolysis. This pathway also operates in bacteria, yeast, and animals. In the glycolate pathway, which is part of photorespiration (photorespiration), serine is derived from glycolate via glycine. The glycolate pathway dominates in the photosynthetic tissues. Most of the serine produced in this pathway continues with the photorespiration pathway and is returned to Calvin cycle via hydroxypyruvate and glycerate. The phosphorylated pathway is thought to contribute to serine biosynthesis in the dark and in non-photosynthetic tissues. Genes of the phosphorylated pathway are upregulated by high salinity, flood and cold. It indicates that the phosphorylated pathway is also important in supplying serine under environmental stresses.
